One subsystem of AGORA2 Streptococcus massiliensis DSM 18628, a genome-scale metabolic model of Streptococcus massiliensis DSM 18628, version 2.01: 119 reactions and 86 genes.

reaction | equation | compartment | EC | gene rule | PMID
1,2 diacylglycerol transport (extracellular to cytoplasm, n-C18:0) | 1,2-Diacyl-sn-glycerol (dioctadecanoyl, n-C18:0) [extracellular space] -> 1,2-Diacyl-sn-glycerol (dioctadecanoyl, n-C18:0) [cytosol] | several | - | - | -
Acetaldehyde Reversible Transport | Acetaldehyde [extracellular space] <-> Acetaldehyde [cytosol] | several | - | - | -
N-Acetyl-D-glucosamine transport via PEP:Pyr PTS | N-acetyl-D-glucosamine [extracellular space] + Phosphoenolpyruvate [cytosol] -> N-acetyl-D-glucosamine 6-phosphate(2-) [cytosol] + Pyruvate [cytosol] | several | 2.7.1.69 | unknown gene and A3I3_RS10675 and unknown genes | -
acetate transporter | Acetate [extracellular space] <-> Acetate [cytosol] | several | - | - | -
L-alanyl-L-aspartate transport via ABC system | L-alanyl-L-aspartate [extracellular space] + ATP [cytosol] + Water [cytosol] -> ADP [cytosol] + L-alanyl-L-aspartate [cytosol] + proton [cytosol] + hydrogenphosphate [cytosol] | several | - | A3I3_RS0108655 or A3I3_RS0108665 or A3I3_RS0108660 or (A3I3_RS0106880 or A3I3_RS0100965 or A3I3_RS0108675) | -
L-alanyl-L-glutamine transport via ABC system | L-alanyl-L-glutamine [extracellular space] + ATP [cytosol] + Water [cytosol] -> ADP [cytosol] + L-alanyl-L-glutamine [cytosol] + proton [cytosol] + hydrogenphosphate [cytosol] | several | - | A3I3_RS0108655 or A3I3_RS0108665 or A3I3_RS0108660 or (A3I3_RS0100965 or A3I3_RS0106880 or A3I3_RS0108675) | -
L-alanyl-L-glutamate transport via ABC system | L-alanyl-L-glutamate [extracellular space] + ATP [cytosol] + Water [cytosol] -> ADP [cytosol] + L-alanyl-L-glutamate [cytosol] + proton [cytosol] + hydrogenphosphate [cytosol] | several | - | A3I3_RS0108655 or A3I3_RS0108665 or A3I3_RS0108660 or (A3I3_RS0106880 or A3I3_RS0100965 or A3I3_RS0108675) | -
L-alanylglycine transport via ABC system | L-alanylglycine [extracellular space] + ATP [cytosol] + Water [cytosol] -> ADP [cytosol] + L-alanylglycine [cytosol] + proton [cytosol] + hydrogenphosphate [cytosol] | several | - | A3I3_RS0108655 or A3I3_RS0108665 or A3I3_RS0108660 or (A3I3_RS0108675 or A3I3_RS0100965 or A3I3_RS0106880) | -
L-alanyl-L-histidine transport via ABC system | L-alanyl-L-histidine [extracellular space] + ATP [cytosol] + Water [cytosol] -> ADP [cytosol] + L-alanyl-L-histidine [cytosol] + proton [cytosol] + hydrogenphosphate [cytosol] | several | - | A3I3_RS0108655 or A3I3_RS0108665 or A3I3_RS0108660 or (A3I3_RS0108675 or A3I3_RS0106880 or A3I3_RS0100965) | -
L-alanyl-L-leucine transport via ABC system | L-alanyl-L-leucine [extracellular space] + ATP [cytosol] + Water [cytosol] -> ADP [cytosol] + L-alanyl-L-leucine [cytosol] + proton [cytosol] + hydrogenphosphate [cytosol] | several | - | A3I3_RS0108655 or A3I3_RS0108665 or A3I3_RS0108660 or (A3I3_RS0108675 or A3I3_RS0106880 or A3I3_RS0100965) | -
L-alanyl-L-threonine transport via ABC system | L-alanyl-L-threonine [extracellular space] + ATP [cytosol] + Water [cytosol] -> ADP [cytosol] + L-alanyl-L-threonine [cytosol] + proton [cytosol] + hydrogenphosphate [cytosol] | several | - | A3I3_RS0108655 or A3I3_RS0108665 or A3I3_RS0108660 or (A3I3_RS0108675 or A3I3_RS0106880 or A3I3_RS0100965) | -
arbutin transport via PEP:Pyr PTS | Arbutin [extracellular space] + Phosphoenolpyruvate [cytosol] -> Arbutin 6-phosphate [cytosol] + Pyruvate [cytosol] | several | - | (A3I3_RS0109935 or A3I3_RS0100510) and A3I3_RS10675 and unknown gene and (A3I3_RS0100510 or A3I3_RS0109935) and (A3I3_RS0100510 or A3I3_RS0109935) | -
L-arabinose transport via ABC system | L-arabinose [extracellular space] + ATP [cytosol] + Water [cytosol] -> ADP [cytosol] + L-arabinose [cytosol] + proton [cytosol] + hydrogenphosphate [cytosol] | several | 3.6.3.17 | A3I3_RS0102325 | -
L arginine transport in via proton symport | L-arginine [extracellular space] + proton [extracellular space] -> L-arginine [cytosol] + proton [cytosol] | several | - | - | -
Y+Lat2 Utilized Transport | L-arginine [extracellular space] + Ornithine [cytosol] <-> L-arginine [cytosol] + Ornithine [extracellular space] | several | - | A3I3_RS0103160 or A3I3_RS0103425 | -
L-asparagine reversible transport via proton symport | L-asparagine [extracellular space] + proton [extracellular space] <-> L-asparagine [cytosol] + proton [cytosol] | several | - | - | -
Biotin transport via ABC system | ATP [cytosol] + Biotin [extracellular space] + Water [cytosol] -> ADP [cytosol] + Biotin [cytosol] + proton [cytosol] + hydrogenphosphate [cytosol] | several | - | A3I3_RS0102315 or A3I3_RS0108635 | -
Calcium transport via proton antiport, irreversible | calcium(2+) [extracellular space] + proton [cytosol] -> calcium(2+) [cytosol] + proton [extracellular space] | several | - | - | -
cadmium transport out via ABC system | ATP [cytosol] + Cadmium [cytosol] + Water [cytosol] -> ADP [cytosol] + Cadmium [extracellular space] + proton [cytosol] + hydrogenphosphate [cytosol] | several | 3.6.3.3, 3.6.3.46 | A3I3_RS0103580 | -
cadmium transport out via antiport, reversible | Cadmium [cytosol] + proton [extracellular space] + potassium [extracellular space] <-> Cadmium [extracellular space] + proton [cytosol] + potassium [cytosol] | several | - | A3I3_RS0107935 | -
potassium transport via uniport reversible (facilitated diffusion) | potassium [extracellular space] <-> potassium [cytosol] | several | - | - | -
potassium proton antiporter irreversible | proton [extracellular space] + potassium [cytosol] -> proton [cytosol] + potassium [extracellular space] | several | - | A3I3_RS0105700 or A3I3_RS0105705 | -
Zinc transport out via antiport | proton [extracellular space] + potassium [extracellular space] + Zinc [cytosol] <-> proton [cytosol] + potassium [cytosol] + Zinc [extracellular space] | several | - | A3I3_RS0107935 | -
zinc transport via ABC system | ATP [cytosol] + Water [cytosol] + Zinc [extracellular space] -> ADP [cytosol] + proton [cytosol] + hydrogenphosphate [cytosol] + Zinc [cytosol] | several | 3.6.3.5 | unknown gene and (A3I3_RS0108605 or A3I3_RS0107575) and A3I3_RS0107570 | -
cellobiose transport via PEPPyr PTS | cellobiose [extracellular space] + Phosphoenolpyruvate [cytosol] -> 6-Phospho-beta-D-glucosyl-(1,4)-D-glucose [cytosol] + Pyruvate [cytosol] | several | - | ((A3I3_RS0106055 or A3I3_RS0103675 or A3I3_RS0105025) and (A3I3_RS0103685 or A3I3_RS0106045 or A3I3_RS0105015)) or (A3I3_RS0103670 or A3I3_RS0106065 or A3I3_RS0105020) | -
L-cysteinylglycine transport via ABC system | ATP [cytosol] + L-cysteinylglycine [extracellular space] + Water [cytosol] -> ADP [cytosol] + L-cysteinylglycine [cytosol] + proton [cytosol] + hydrogenphosphate [cytosol] | several | - | A3I3_RS0108655 or A3I3_RS0108665 or A3I3_RS0108660 or (A3I3_RS0106880 or A3I3_RS0100965 or A3I3_RS0108675) | -
CO2 Transporter via Diffusion | Carbon dioxide [extracellular space] <-> Carbon dioxide [cytosol] | several | - | - | -
cobalt transport in/out via permease (no H+) | Co2+ [cytosol] <-> Co2+ [extracellular space] | several | - | A3I3_RS0109760 or A3I3_RS0102465 | -
L-cysteine transport via ABC system | ATP [cytosol] + L-cysteine [extracellular space] + Water [cytosol] -> ADP [cytosol] + L-cysteine [cytosol] + proton [cytosol] + hydrogenphosphate [cytosol] | several | 3.6.3.21 | A3I3_RS0107670 or A3I3_RS0107665 or A3I3_RS0105655 | -
M-diaminopimelic acid ABC transport | meso-2,6-Diaminoheptanedioate [extracellular space] + ATP [cytosol] + Water [cytosol] -> meso-2,6-Diaminoheptanedioate [cytosol] + ADP [cytosol] + proton [cytosol] + hydrogenphosphate [cytosol] | several | - | - | -
Gemcitabine (2,2-difluorodeoxycytidine) Purine nucleoside ABC transporter | ATP [cytosol] + Gemcitabine [extracellular space] + Water [cytosol] -> ADP [cytosol] + Gemcitabine [cytosol] + proton [cytosol] + hydrogenphosphate [cytosol] | several | - | - | -
2,2-Difluorodeoxyuridine export | 2,2-Difluorodeoxyuridine [cytosol] -> 2,2-Difluorodeoxyuridine [extracellular space] | several | - | - | -
ethanol reversible transport via proton symport | Ethanol [extracellular space] + proton [extracellular space] <-> Ethanol [cytosol] + proton [cytosol] | several | - | - | -
iron (II) transport via ABC system | ATP [cytosol] + Fe2+ [extracellular space] + Water [cytosol] -> ADP [cytosol] + Fe2+ [cytosol] + proton [cytosol] + hydrogenphosphate [cytosol] | several | - | - | -
iron (III) transport via ABC system | ATP [cytosol] + Fe3+ [extracellular space] + Water [cytosol] -> ADP [cytosol] + Fe3+ [cytosol] + proton [cytosol] + hydrogenphosphate [cytosol] | several | 3.6.3.30 | - | -
iron III transport | Fe3+ [extracellular space] -> Fe3+ [cytosol] | several | - | A3I3_RS0109100 and A3I3_RS0109105 | -
Folate Transport via Proton Symport | Folate [extracellular space] + proton [extracellular space] <-> Folate [cytosol] + proton [cytosol] | several | - | - | -
formate transport via diffusion | Formate [extracellular space] <-> Formate [cytosol] | several | - | - | -
D-fructose transport via PEP:Pyr PTS | D-Fructose [extracellular space] + Phosphoenolpyruvate [cytosol] -> D-Fructose 1-phosphate [cytosol] + Pyruvate [cytosol] | several | - | A3I3_RS0105455 and A3I3_RS0105455 and A3I3_RS0105455 and A3I3_RS10675 and unknown gene | -
Galactitol transport via PEP:Pyr PTS | galactitol [extracellular space] + Phosphoenolpyruvate [cytosol] -> Galactitol 1-phosphate [cytosol] + Pyruvate [cytosol] | several | - | A3I3_RS0101540 and A3I3_RS0101550 and unknown genes and A3I3_RS10675 | -
D-glucosamine transport via PEP:Pyr PTS | D-Glucosamine [extracellular space] + Phosphoenolpyruvate [cytosol] -> D-Glucosamine 6-phosphate [cytosol] + Pyruvate [cytosol] | several | - | A3I3_RS10675 and unknown gene | -
D-glucose transport via ABC system | ATP [cytosol] + D-glucose [extracellular space] + Water [cytosol] -> ADP [cytosol] + D-glucose [cytosol] + proton [cytosol] + hydrogenphosphate [cytosol] | several | 3.6.3.17 | A3I3_RS0102325 | -
D-glucose transport via PEP:Pyr PTS | D-glucose [extracellular space] + Phosphoenolpyruvate [cytosol] -> D-Glucose 6-phosphate [cytosol] + Pyruvate [cytosol] | several | - | unknown genes and A3I3_RS10675 and unknown genes or (A3I3_RS0100375 and A3I3_RS0100375) | -
L-glutamine transport via ABC system | ATP [cytosol] + L-glutamine [extracellular space] + Water [cytosol] -> ADP [cytosol] + L-glutamine [cytosol] + proton [cytosol] + hydrogenphosphate [cytosol] | several | 3.6.3.21 | A3I3_RS10115 and A3I3_RS10115 and A3I3_RS0104125 | -
Glycyl-L-asparagine transport via ABC system | ATP [cytosol] + Glycyl-L-asparagine [extracellular space] + Water [cytosol] -> ADP [cytosol] + Glycyl-L-asparagine [cytosol] + proton [cytosol] + hydrogenphosphate [cytosol] | several | - | A3I3_RS0108655 or A3I3_RS0108665 or A3I3_RS0108660 or (A3I3_RS0108675 or A3I3_RS0106880 or A3I3_RS0100965) | -
Glycyl-L-aspartate transport via ABC system | ATP [cytosol] + Glycyl-L-aspartate [extracellular space] + Water [cytosol] -> ADP [cytosol] + Glycyl-L-aspartate [cytosol] + proton [cytosol] + hydrogenphosphate [cytosol] | several | - | A3I3_RS0108655 or A3I3_RS0108665 or A3I3_RS0108660 or (A3I3_RS0108675 or A3I3_RS0100965 or A3I3_RS0106880) | -
Glycine betaine transport via ABC system | ATP [cytosol] + glycine betaine [extracellular space] + Water [cytosol] -> ADP [cytosol] + glycine betaine [cytosol] + proton [cytosol] + hydrogenphosphate [cytosol] | several | - | A3I3_RS0100800 or A3I3_RS0100795 | -
Gly-Cys ABC transporter | ATP [cytosol] + Gly-Cys [extracellular space] + Water [cytosol] -> ADP [cytosol] + Gly-Cys [cytosol] + proton [cytosol] + hydrogenphosphate [cytosol] | several | - | A3I3_RS0108655 or A3I3_RS0108665 or A3I3_RS0108660 or (A3I3_RS0108675 or A3I3_RS0100965 or A3I3_RS0106880) | -
Glycerol Transport via Channel | Glycerol [cytosol] <-> Glycerol [extracellular space] | several | - | A3I3_RS0107440 or A3I3_RS0104335 | -
Glycyl-L-glutamine transport via ABC system | ATP [cytosol] + Glycyl-L-glutamine [extracellular space] + Water [cytosol] -> ADP [cytosol] + Glycyl-L-glutamine [cytosol] + proton [cytosol] + hydrogenphosphate [cytosol] | several | - | A3I3_RS0108655 or A3I3_RS0108665 or A3I3_RS0108660 or (A3I3_RS0100965 or A3I3_RS0106880 or A3I3_RS0108675) | -
Glycyl-L-glutamate transport via ABC system | ATP [cytosol] + Glycyl-L-glutamate [extracellular space] + Water [cytosol] -> ADP [cytosol] + Glycyl-L-glutamate [cytosol] + proton [cytosol] + hydrogenphosphate [cytosol] | several | - | A3I3_RS0108655 or A3I3_RS0108665 or A3I3_RS0108660 or (A3I3_RS0108675 or A3I3_RS0106880 or A3I3_RS0100965) | -
Transport of Glycylleucine by the Apical Pept1 Amino Acid Transporters | Glycylleucine [extracellular space] + proton [extracellular space] -> Glycylleucine [cytosol] + proton [cytosol] | several | - | A3I3_RS0108655 or A3I3_RS0108665 or A3I3_RS0108660 or (A3I3_RS0108675 or A3I3_RS0106880 or A3I3_RS0100965) | -
Glycyl-L-methionine transport via ABC system | ATP [cytosol] + Glycyl-L-methionine [extracellular space] + Water [cytosol] -> ADP [cytosol] + Glycyl-L-methionine [cytosol] + proton [cytosol] + hydrogenphosphate [cytosol] | several | - | A3I3_RS0108655 or A3I3_RS0108665 or A3I3_RS0108660 or (A3I3_RS0106880 or A3I3_RS0100965 or A3I3_RS0108675) | -
Glycyl-L-phenylalanine transport via ABC system | ATP [cytosol] + Glycylphenylalanine [extracellular space] + Water [cytosol] -> ADP [cytosol] + Glycylphenylalanine [cytosol] + proton [cytosol] + hydrogenphosphate [cytosol] | several | - | A3I3_RS0108655 or A3I3_RS0108665 or A3I3_RS0108660 or (A3I3_RS0108675 or A3I3_RS0100965 or A3I3_RS0106880) | -
Glycyl-L-proline transport via ABC system | ATP [cytosol] + Glycylproline [extracellular space] + Water [cytosol] -> ADP [cytosol] + Glycylproline [cytosol] + proton [cytosol] + hydrogenphosphate [cytosol] | several | - | A3I3_RS0108655 or A3I3_RS0108665 or A3I3_RS0108660 or (A3I3_RS0108675 or A3I3_RS0100965 or A3I3_RS0106880) | -
Glycyl-L-tyrosine transport via ABC system | ATP [cytosol] + Glycyl-L-tyrosine [extracellular space] + Water [cytosol] -> ADP [cytosol] + Glycyl-L-tyrosine [cytosol] + proton [cytosol] + hydrogenphosphate [cytosol] | several | - | A3I3_RS0108655 or A3I3_RS0108665 or A3I3_RS0108660 or (A3I3_RS0100965 or A3I3_RS0106880 or A3I3_RS0108675) | -
H2O Transport via Diffusion | Water [extracellular space] <-> Water [cytosol] | several | - | - | -
Heme transport via ABC system | ATP [cytosol] + Water [cytosol] + Protoheme [extracellular space] -> ADP [cytosol] + proton [cytosol] + Protoheme [cytosol] + hydrogenphosphate [cytosol] | several | 3.6.3.41 | - | -
Mercury (Hg+2) ABC transporter | ATP [cytosol] + Water [cytosol] + Hg2+ [cytosol] -> ADP [cytosol] + proton [cytosol] + Hg2+ [extracellular space] + hydrogenphosphate [cytosol] | several | - | A3I3_RS0103580 | -
L-histidine reversible transport via proton symport | proton [extracellular space] + L-histidine [extracellular space] <-> proton [cytosol] + L-histidine [cytosol] | several | - | - | -
L-isoleucine transport via ABC system | ATP [cytosol] + Water [cytosol] + L-isoleucine [extracellular space] -> ADP [cytosol] + proton [cytosol] + L-isoleucine [cytosol] + hydrogenphosphate [cytosol] | several | - | A3I3_RS0104765 or A3I3_RS0104775 or A3I3_RS0104770 or A3I3_RS0104780 | -
L-isoleucine reversible transport via proton symport | proton [extracellular space] + L-isoleucine [extracellular space] <-> proton [cytosol] + L-isoleucine [cytosol] | several | - | A3I3_RS0109180 | -
Lactose transport via PEP:Pyr PTS | Lactose [extracellular space] + Phosphoenolpyruvate [cytosol] -> Lactose 6-phosphate [cytosol] + Pyruvate [cytosol] | several | 2.8.3.1 | (A3I3_RS0105985 or A3I3_RS0108980) or A3I3_RS0105980 or (A3I3_RS0108980 or A3I3_RS0105985) | -
L-leucine transport via ABC system | ATP [cytosol] + Water [cytosol] + L-leucine [extracellular space] -> ADP [cytosol] + proton [cytosol] + L-leucine [cytosol] + hydrogenphosphate [cytosol] | several | - | A3I3_RS0104765 or A3I3_RS0104775 or A3I3_RS0104770 or A3I3_RS0104780 or (A3I3_RS0104785 or A3I3_RS0104790) | -
L-leucine reversible transport via proton symport | proton [extracellular space] + L-leucine [extracellular space] <-> proton [cytosol] + L-leucine [cytosol] | several | - | A3I3_RS0109180 | -
L-Lactate Reversible Transport via Proton Symport | proton [extracellular space] + L-lactate [extracellular space] <-> proton [cytosol] + L-lactate [cytosol] | several | - | - | -
maltohexaose transport via ABC system | ATP [cytosol] + Water [cytosol] + Maltohexaose [extracellular space] -> ADP [cytosol] + proton [cytosol] + Maltohexaose [cytosol] + hydrogenphosphate [cytosol] | several | - | A3I3_RS0106145 or A3I3_RS0106150 | -
Maltotriose transport via ABC system | ATP [cytosol] + Water [cytosol] + maltotriose [extracellular space] -> ADP [cytosol] + proton [cytosol] + maltotriose [cytosol] + hydrogenphosphate [cytosol] | several | 3.6.3 | A3I3_RS0106145 and unknown genes and A3I3_RS0106150 | -
maltose transport via ABC system | ATP [cytosol] + Water [cytosol] + Maltose [extracellular space] -> ADP [cytosol] + proton [cytosol] + Maltose [cytosol] + hydrogenphosphate [cytosol] | several | 3.6.3.19 | A3I3_RS0102325 or (A3I3_RS0106150 and unknown gene and A3I3_RS0106145) | -
maltose transport via PEP:Pyr PTS | Maltose [extracellular space] + Phosphoenolpyruvate [cytosol] -> Maltose 6-phosphate [cytosol] + Pyruvate [cytosol] | several | - | unknown gene and A3I3_RS10675 and A3I3_RS0100375 and A3I3_RS0100375 | -
D-mannose transport via PEP:Pyr PTS | D-Mannose [extracellular space] + Phosphoenolpyruvate [cytosol] -> D-Mannose 6-phosphate [cytosol] + Pyruvate [cytosol] | several | - | A3I3_RS0100465 or (A3I3_RS0100460 and A3I3_RS10675 and A3I3_RS0100455 and A3I3_RS0100455 and unknown gene) | -
L-methionyl-L-alanine transport via ABC system | ATP [cytosol] + Water [cytosol] + L-methionyl-L-alanine [extracellular space] -> ADP [cytosol] + proton [cytosol] + L-methionyl-L-alanine [cytosol] + hydrogenphosphate [cytosol] | several | - | A3I3_RS0108655 or A3I3_RS0108665 or A3I3_RS0108660 or (A3I3_RS0106880 or A3I3_RS0100965 or A3I3_RS0108675) | -
D-methionine transport via ABC system | ATP [cytosol] + Water [cytosol] + D-Methionine [extracellular space] -> ADP [cytosol] + proton [cytosol] + D-Methionine [cytosol] + hydrogenphosphate [cytosol] | several | - | unknown gene and A3I3_RS0107645 and (A3I3_RS0107660 or A3I3_RS0101070) | -
L-methionine S-oxide transport via ABC system | ATP [cytosol] + Water [cytosol] + L-Methionine Sulfoxide [extracellular space] -> ADP [cytosol] + proton [cytosol] + L-Methionine Sulfoxide [cytosol] + hydrogenphosphate [cytosol] | several | - | (A3I3_RS0101070 or A3I3_RS0107660) and A3I3_RS0107645 and unknown gene | -
L-methionine R-oxide transport via ABC system | ATP [cytosol] + Water [cytosol] + L-methionine-R-sulfoxide [extracellular space] -> ADP [cytosol] + proton [cytosol] + L-methionine-R-sulfoxide [cytosol] + hydrogenphosphate [cytosol] | several | - | (A3I3_RS0101070 or A3I3_RS0107660) and A3I3_RS0107645 and unknown gene | -
L-methionine transport via ABC system | ATP [cytosol] + Water [cytosol] + L-methionine [extracellular space] -> ADP [cytosol] + proton [cytosol] + L-methionine [cytosol] + hydrogenphosphate [cytosol] | several | - | (A3I3_RS0107660 or A3I3_RS0101070) and A3I3_RS0107645 and unknown gene | -
Menaquinone secretion (menaquinone 7) | Menaquinone 7 [extracellular space] -> Menaquinone 7 [cytosol] | several | - | - | -
mannitol transport via PEP:Pyr PTS | D-Mannitol [extracellular space] + Phosphoenolpyruvate [cytosol] -> D-Mannitol 1-phosphate [cytosol] + Pyruvate [cytosol] | several | - | unknown gene and A3I3_RS10675 and unknown genes | -
manganese transport via ABC system | ATP [cytosol] + Water [cytosol] + Mn2+ [extracellular space] -> ADP [cytosol] + proton [cytosol] + Mn2+ [cytosol] + hydrogenphosphate [cytosol] | several | 3.6.3.35 | A3I3_RS0105065 and A3I3_RS0105070 and unknown gene and A3I3_RS0105075 | -
Sodium Proton Antiporter (H:Na Is 1:1) | proton [extracellular space] + Sodium [cytosol] <-> proton [cytosol] + Sodium [extracellular space] | several | - | A3I3_RS0100185 or (A3I3_RS0100185 and unknown gene) | -
Transport of Ammonium ion | Ammonium [extracellular space] <-> Ammonium [cytosol] | several | 3.2.1.18 | - | -
NMN permease | NMN [extracellular space] -> NMN [cytosol] | several | - | A3I3_RS0101745 | -
O2 transport in via diffusion | O2 [extracellular space] -> O2 [cytosol] | several | - | - | -
Lead (Pb+2) ABC transporter | ATP [cytosol] + Water [cytosol] + Lead [cytosol] -> ADP [cytosol] + proton [cytosol] + Lead [extracellular space] + hydrogenphosphate [cytosol] | several | - | A3I3_RS0103580 | -
L-phenylalanine reversible transport via proton symport | proton [extracellular space] + L-phenylalanine [extracellular space] <-> proton [cytosol] + L-phenylalanine [cytosol] | several | - | - | -
phosphate transport via ABC system | ATP [cytosol] + Water [cytosol] + hydrogenphosphate [extracellular space] -> ADP [cytosol] + proton [cytosol] + 2 hydrogenphosphate [cytosol] | several | 3.6.3.27 | (A3I3_RS0109865 or A3I3_RS0109860) and A3I3_RS0109875 and A3I3_RS0109870 and (A3I3_RS0109880 or A3I3_RS0100915) | -
PIt7ir | 3 Sodium [extracellular space] + hydrogenphosphate [extracellular space] -> 3 Sodium [cytosol] + hydrogenphosphate [cytosol] | several | - | A3I3_RS0104065 | -
Pantothenate transport via ECF transporter | ATP [cytosol] + Water [cytosol] + (R)-Pantothenate [extracellular space] -> ADP [cytosol] + proton [cytosol] + hydrogenphosphate [cytosol] + (R)-Pantothenate [cytosol] | several | - | - | -
Active Transport | Sodium [extracellular space] + (R)-Pantothenate [extracellular space] <-> Sodium [cytosol] + (R)-Pantothenate [cytosol] | several | - | - | -
L-proline transport via ABC system | ATP [cytosol] + Water [cytosol] + L-proline [extracellular space] -> ADP [cytosol] + proton [cytosol] + hydrogenphosphate [cytosol] + L-proline [cytosol] | several | - | A3I3_RS0100800 or A3I3_RS0100795 | -
Putrescine-ABC transport | ATP [cytosol] + Water [cytosol] + Putrescine [extracellular space] -> ADP [cytosol] + proton [cytosol] + hydrogenphosphate [cytosol] + Putrescine [cytosol] | several | 3.6.3.31 | A3I3_RS0108775 and unknown genes and A3I3_RS0108765 and unknown gene and A3I3_RS0108770 and A3I3_RS0108760 | -
Ubiquinone-8 uptake via ABC transporter | ATP [cytosol] + Water [cytosol] + Ubiquinone-8 [extracellular space] -> ADP [cytosol] + proton [cytosol] + hydrogenphosphate [cytosol] + Ubiquinone-8 [cytosol] | several | - | - | -
riboflavin transport in via proton symport reversible | proton [extracellular space] + Riboflavin [extracellular space] <-> proton [cytosol] + Riboflavin [cytosol] | several | - | A3I3_RS0100215 | -
salicin transport via PEP:Pyr PTS | Phosphoenolpyruvate [cytosol] + Salicin [extracellular space] -> Pyruvate [cytosol] + Salicin 6-phosphate [cytosol] | several | - | unknown gene and (A3I3_RS0100510 or A3I3_RS0109935) and A3I3_RS10675 and (A3I3_RS0100510 or A3I3_RS0109935) and (A3I3_RS0100510 or A3I3_RS0109935) | -
D sorbitol transport via PEPPyr PTS | Phosphoenolpyruvate [cytosol] + D-glucitol [extracellular space] -> Pyruvate [cytosol] + D-Sorbitol 6-phosphate [cytosol] | several | - | A3I3_RS10675 and unknown genes | -
L-serine reversible transport via proton symport | proton [extracellular space] + L-serine [extracellular space] <-> proton [cytosol] + L-serine [cytosol] | several | - | - | -
Siroheme transport via ABC system | ATP [cytosol] + Water [cytosol] + Siroheme [extracellular space] -> ADP [cytosol] + proton [cytosol] + hydrogenphosphate [cytosol] + Siroheme [cytosol] | several | - | - | -
sulfate transport in via proton symport | proton [extracellular space] + sulfate [extracellular space] <-> proton [cytosol] + sulfate [cytosol] | several | - | - | -
spermidine transport via ABC system | ATP [cytosol] + Water [cytosol] + Spermidine [extracellular space] -> ADP [cytosol] + proton [cytosol] + hydrogenphosphate [cytosol] + Spermidine [cytosol] | several | 3.6.3.31 | A3I3_RS0108775 and unknown gene and A3I3_RS0108765 and unknown genes and A3I3_RS0108770 and A3I3_RS0108760 | -
succinate transport via proton symport | proton [extracellular space] + Succinate [extracellular space] <-> proton [cytosol] + Succinate [cytosol] | several | - | - | -
sucrose transport via PEP:Pyr PTS | Phosphoenolpyruvate [cytosol] + Sucrose [extracellular space] -> Pyruvate [cytosol] + Sucrose 6-phosphate [cytosol] | several | 2.7.1.69 | A3I3_RS10675 and unknown gene and A3I3_RS0102285 and A3I3_RS0102285 | -
Thiamine Transport in via Proton Antiport | proton [cytosol] + Thiamin [extracellular space] <-> proton [extracellular space] + Thiamin [cytosol] | several | - | - | -
trehalose transport via PEP:Pyr PTS | Phosphoenolpyruvate [cytosol] + Trehalose [extracellular space] -> Pyruvate [cytosol] + alpha,alpha-Trehalose 6-phosphate [cytosol] | several | 2.7.1.69 | A3I3_RS0108170 and unknown gene and A3I3_RS0108170 and A3I3_RS10675 | -
L-tyrosine reversible transport via proton symport | proton [extracellular space] + L-tyrosine [extracellular space] <-> proton [cytosol] + L-tyrosine [cytosol] | several | - | - | -
uracil transport in via proton symport | proton [extracellular space] + uracil [extracellular space] -> proton [cytosol] + uracil [cytosol] | several | - | A3I3_RS0102580 | -
L-valine transport via ABC system | ATP [cytosol] + Water [cytosol] + L-valine [extracellular space] -> ADP [cytosol] + proton [cytosol] + hydrogenphosphate [cytosol] + L-valine [cytosol] | several | - | A3I3_RS0104765 or A3I3_RS0104775 or A3I3_RS0104770 or A3I3_RS0104780 | -
L-valine reversible transport via proton symport | proton [extracellular space] + L-valine [extracellular space] <-> proton [cytosol] + L-valine [cytosol] | several | - | A3I3_RS0109180 | -
xanthine transport in via proton symport | proton [extracellular space] + Xanthine [extracellular space] -> proton [cytosol] + Xanthine [cytosol] | several | - | A3I3_RS0105250 | -
Major Facilitator(MFS) TCDB:2.A.1.14.6 | Chloride [extracellular space] <-> Chloride [cytosol] | several | - | - | -
7-Aminoclonazepam transport, reversible, hypothetical reaction | 7-Aminoclonazepam [extracellular space] <-> 7-Aminoclonazepam [cytosol] | several | - | - | -
7-Amino Nitrozepam transport, reversible, hypothetical reaction | 7-Amino Nitrozepam [extracellular space] <-> 7-Amino Nitrozepam [cytosol] | several | - | - | -
Chloramphenicol transport, reversible, hypothetical reaction | Chloramphenicol [extracellular space] <-> Chloramphenicol [cytosol] | several | - | - | -
Clonazepam transport, reversible, hypothetical reaction | Clonazepam [extracellular space] <-> Clonazepam [cytosol] | several | - | - | -
Nitrosochloramphenicol transport, reversible, hypothetical reaction | Nitrosochloramphenicol [extracellular space] <-> Nitrosochloramphenicol [cytosol] | several | - | - | -
Nitrazepam transport, reversible, hypothetical reaction | Nitrazepam, Benzalin, Neozepam [extracellular space] <-> Nitrazepam, Benzalin, Neozepam [cytosol] | several | - | - | -
Copper transport via ABC system | ATP [cytosol] + Cu2+ [extracellular space] + Water [cytosol] -> ADP [cytosol] + Cu2+ [cytosol] + proton [cytosol] + hydrogenphosphate [cytosol] | several | 3.6.3.4 | A3I3_RS0103580 | -
Copper export via ATPase | ATP [cytosol] + Cu2+ [cytosol] + Water [cytosol] -> ADP [cytosol] + Cu2+ [extracellular space] + proton [cytosol] + hydrogenphosphate [cytosol] | several | 3.6.3, 3.6.3.4 | A3I3_RS0103580 | -
magnesium transport via ABC system | ATP [cytosol] + Water [cytosol] + magnesium [extracellular space] -> ADP [cytosol] + proton [cytosol] + magnesium [cytosol] + hydrogenphosphate [cytosol] | several | 3.6.3.2 | - | -
magnesium transport in/out via permease (no H+) | magnesium [cytosol] <-> magnesium [extracellular space] | several | - | A3I3_RS0109760 or A3I3_RS0102465 | -

Subsystem: Transport, extracellular